# Alzheimer disease - Sciurus carolinensis (gray squirrel)
KEGG pathway ncar05010
Organism: Sciurus carolinensis (gray squirrel) (Eukaryotes > Animals > Mammals > Rodents)
Projected from a reference pathway through KEGG orthologs, so not all of it need apply to this organism.
Class: Human Diseases > Neurodegenerative disease

[Interactions and regulation (reference wiring, genes placed by orthology)]
- App binds Nae1 and Apbb1.
- App inhibits Gapdh group (Gapdh, 124965293 [GAPDH], 124968263 [GAPDH], 124987466 [GAPDH]).
- Mapt inhibits Ndufv1 group (Ndufv1, Ndufv2, Ndufv3, Ndufa1, Ndufa2, Ndufa3, Coxfa4l2, Coxfa4, Ndufa5, Ndufa6, Ndufa7, Ndufa8, Ndufa9, Ndufa10, Ndufab1, Ndufa11, Ndufa12, Ndufa13, Ndufb1, Ndufb2, Ndufb3, Ndufb4, Ndufb5, Ndufb6, Ndufb7, Ndufb8, Ndufb9, Ndufb10, Ndufb11, Ndufs1, Ndufs2, Ndufs3, Ndufs4, Ndufs5, Ndufs6, Ndufs7, Ndufs8, Ndufc1, Ndufc2, 124962734 [NDUFA1], 124980697 [NDUFA1], 124958341 [NDUFA4], 124966837 [NDUFA4], 124972400 [NDUFA4], 124989721 [NDUFA4], 124993505 [NDUFA5], 124985829 [NDUFA8], 124972499 [NDUFAB1], 124986398 [NDUFAB1], 124982958 [NDUFB5], 124983344 [NDUFB5], 124987541 [NDUFB5], 124981096 [NDUFC1]).
- Manganese(2+) inhibits Sdha group (Sdha, Sdhb, Sdhc, Sdhd).
- Rtn3/Rtn4 inhibits Bace1/Bace2.
- Hg inhibits Mme.
- The complex of Apoe + Lpl activates Lrp1.
- Amyloid beta protein 40/Amyloid beta protein 42 activates Ppid.
- Amyloid beta protein 40/Amyloid beta protein 42 inhibits Cox7a2l group (Cox7a2l, 124967440 [COX4], 124977244 [COX4], 124959708 [COX5A], 124977063 [COX5A], 124963339 [COX5B], 124970560 [COX6A], 124991034 [COX6A], 124966431 [COX6B], 124966941 [COX6B], 124979836 [COX6B], 124961590 [COX6C], 124979038 [COX6C], 124984069 [COX6C], 124966433 [COX7A], 124988296 [COX7A], 124972073 [COX7B], 124978951 [COX7B], 124994104 [COX7B], 124980275 [COX7C], 124980291 [COX7C], 124986386 [COX7C], 124986478 [COX7C], 124987029 [COX7C], 124959872 [COX8]) and Hsd17b10.
- Ppid activates Vdac1 group (Vdac1, Vdac2, Vdac3, Slc25a6, Slc25a5, Slc25a4, Slc25a31, Ppif).
- 124961943 [CYC] group (124961943 [CYC], 124962143 [CYC], 124962144 [CYC], 124962145 [CYC], 124962146 [CYC], 124965714 [CYC], 124970186 [CYC], 124979232 [CYC], 124980035 [CYC], 124991556 [CYC], 124991711 [CYC], 124994683 [CYC]) activates Casp9.
- Casp9 activates Casp3/124972492 [CASP3].
- Apaf1 activates Casp9.
- Amyloid beta protein 40/Amyloid beta protein 42 activates Fas/Tnfrsf1a, Chrm1 group (Chrm1, Chrm3, Chrm5, Grm5), Ager, Grin1 group (Grin1, Grin2a, Grin2b, Grin2c, Grin2d), Cacna1c group (Cacna1c, Cacna1d, Cacna1f, Cacna1s) and Chrna7.
- Amyloid beta protein 40/Amyloid beta protein 42 indirectly activates Dkk4/Dkk1/Dkk2.
- Chrm1 group activates Gnaq.
- Gnaq activates Plcb3 group (Plcb3, Plcb4, Plcb1, Plcb2).
- Plcb3 group activates D-myo-Inositol 1,4,5-trisphosphate.
- D-myo-Inositol 1,4,5-trisphosphate activates Itpr1/Itpr2/Itpr3.
- Fas/Tnfrsf1a activates Fadd.
- Fadd activates Casp8.
- Casp8 activates Bid and Casp3/124972492 [CASP3].
- Dkk4/Dkk1/Dkk2 inhibits Wnt1 group (Wnt1, Wnt2b, Wnt2, Wnt3a, Wnt3, Wnt4, Wnt5a, Wnt5b, Wnt6, Wnt7a, Wnt7b, Wnt8b, Wnt8a, Wnt9a, Wnt9b, Wnt10a, Wnt10b, Wnt11, Wnt16).
- Wnt1 group activates the complex of Lrp5/Lrp6 + Fzd7 group (Fzd7, Fzd1, Fzd2, Fzd3, Fzd4, Fzd8, Fzd5, Fzd6, Fzd9, Fzd10).
- The complex of Lrp5/Lrp6 + Fzd7 group activates Dvl1/Dvl2/Dvl3.
- Dvl1/Dvl2/Dvl3 inhibits Gsk3b.
- Gsk3b activates Mapt by phosphorylation.
- Gsk3b inhibits Ctnnb1 by phosphorylation.
- Mapt inhibits Tubal3 group (Tubal3, Tuba4a, Tuba1a, Tuba8, 124961678 [TUBA], 124978858 [TUBA], 124982222 [TUBA], 124990413 [TUBA], 124990575 [TUBA], 124990878 [TUBA], 124992512 [TUBA]) and Tubb4b group (Tubb4b, Tubb6, Tubb3, Tubb4a, Tubb1, Tubb, 124986665 [TUBB], 124988155 [TUBB], 124989446 [TUBB], 124989671 [TUBB], 124990586 [TUBB]).
- Ager activates Nox1/Cybb/Nox4 and Hras group (Hras, Kras, Nras, 124991017 [KRAS]).
- Hras group activates Araf/Braf/Raf1.
- Araf/Braf/Raf1 activates Map2k1/Map2k2 by phosphorylation.
- Map2k1/Map2k2 activates Mapk3/Mapk1 by phosphorylation.
- Nox1/Cybb/Nox4 activates Superoxide.
- Superoxide activates Rela/Nfkb1.
- Rela/Nfkb1 induces expression of Nos2, Ptgs2, Tnf, Il6, Il1a and Csf1.
- Calcium cation activates Ppp3cc group (Ppp3cc, Ppp3cb, Ppp3ca, Ppp3r1, Ppp3r2), Nos1, Capn1/Capn2 and Calml3 group (Calml3, Calm2, Calm3, Calml6, Calm1, Calml4, 124962006 [CALM], 124962112 [CALM]).
- Calcium cation indirectly activates Mapk3/Mapk1.
- Mapk3/Mapk1 activates Casp3/124972492 [CASP3].
- Calml3 group activates Ppp3cc group.
- Ppp3cc group activates Bad by dephosphorylation.
- Ppp3cc group activates Gsk3b.
- Gsk3b activates Araf/Braf/Raf1 and Map2k1/Map2k2 by phosphorylation.
- Nos1 activates Nitric oxide.
- Capn1/Capn2 activates Cdk5r1.
- Psen1/Psen2 activates Ryr3 and Itpr1/Itpr2/Itpr3.
- Psen1/Psen2 inhibits Eif2ak3 and Ern1.
- Psen1/Psen2 indirectly inhibits Atf6.
- Eif2ak3 activates Eif2s1.
- Eif2s1 activates Atf4.
- Atf4 induces expression of Ddit3.
- Ern1 activates Xbp1.
- Ern1 binds Traf2.
- Traf2 activates Map3k5.
- Map3k5 activates Map2k7 by phosphorylation.
- Map2k7 activates Mapk8/Mapk9/Mapk10 by phosphorylation.
- Atf6 induces expression of Xbp1 and Ddit3.
- Amyloid beta protein 40/Amyloid beta protein 42 inhibits the complex of Psma6 group (Psma6, Psma2, Psma4, Psma8, Psma7, Psma5, Psma1, Psma3, Psmb6, Psmb7, Psmb3, Psmb2, Psmb5, Psmb1, Psmb4, 124988985 [PSMA7], 124986978 [PSMA3], 124991378 [PSMB2]) + Psmc2 group (Psmc2, Psmc1, Psmc4, Psmc6, Psmc3, Psmc5, Psmd2, Psmd1, Psmd3, Psmd9, Psmd12, Psmd11, Psmd6, Psmd7, Psmd13, Psmd4, Psmd14, Psmd8, Adrm1, Sem1, 124975937 [PSMC2], 124994866 [PSMC3], 124960430 [PSMD12], 124973164 [PSMD4], 124975004 [PSMD4], 124964751 [PSMD8], 124973604 [RPN13]).
- Zinc cation activates Gsk3b.
- Amyloid beta protein 40/Amyloid beta protein 42 activates Map3k5.
- Fe2+ activates Cdk5.
- Cdk5 activates Gsk3b.
- Cdk5 activates Mapt by phosphorylation.
- Cdk5r1 activates Mapt by phosphorylation.
- Casp3/124972492 [CASP3] activates Mapt.
- Casp7 activates Mapt.
- Psen1 activates Gsk3b.
- Gsk3b inhibits Kif5b group (Kif5b, Kif5c, Kif5a, Klc2, Klc3, Klc1, Klc4) by phosphorylation.
- [Protein]-N(epsilon)-(carboxymethyl)lysine/[Protein]-N(epsilon)-(carboxyethyl)lysine/[Protein]-pyrraline activates Ager.
- Ambra1 activates Becn2/Becn1 by phosphorylation.
- Tnf activates Tnfrsf1a.
- Ins activates Insr.
- Insr activates Irs1 group (Irs1, Irs2, Irs4, 124970787 [IRS3]) by phosphorylation.
- Irs1 group activates Pik3cd group (Pik3cd, Pik3cb, Pik3ca, Pik3r2, Pik3r1).
- Pik3cd group activates Phosphatidylinositol-3,4,5-trisphosphate.
- Phosphatidylinositol-3,4,5-trisphosphate activates Akt3/Akt2/Akt1.
- Eif2ak2 inhibits Irs1 group by phosphorylation.
- Mapk8/Mapk9/Mapk10 inhibits Irs1 group by phosphorylation.
- Chuk/Ikbkb/Ikbkg inhibits Irs1 group by phosphorylation.
- Mtor inhibits the complex of Ulk1/Ulk2/124985429 [ULK2] + Atg13 + Rb1cc1 + Atg101 by phosphorylation.
- The complex of Becn2/Becn1 + Pik3r4 + Pik3c3 + Atg14 + Nrbf2 activates 1-Phosphatidyl-1D-myo-inositol 3-phosphate.
- 1-Phosphatidyl-1D-myo-inositol 3-phosphate activates Wipi2/Wipi1.
- Atg2a/Atg2b binds Wipi2/Wipi1.

[Genes]
- 124965293: LOW QUALITY PROTEIN: glyceraldehyde-3-phosphate dehydrogenase-like [K00134; EC 1.2.1.12]
- 124968263: glyceraldehyde-3-phosphate dehydrogenase-like [K00134; EC 1.2.1.12]
- Gapdh (124983457): glyceraldehyde-3-phosphate dehydrogenase isoform X1 [K00134; EC 1.2.1.12]
- 124987466: glyceraldehyde-3-phosphate dehydrogenase-like [K00134; EC 1.2.1.12]
- Wnt2b (124987877): wingless-type MMTV integration site family, member 2 [K00182]
- Wnt2 (124990144): wingless-type MMTV integration site family, member 2 [K00182]
- Sdha (124986669): succinate dehydrogenase [ubiquinone] flavoprotein subunit, mitochondrial [K00234; EC 1.3.5.1]
- Sdhb (124994572): succinate dehydrogenase [ubiquinone] iron-sulfur subunit, mitochondrial [K00235; EC 1.3.5.1]
- Sdhc (124961406): succinate dehydrogenase (ubiquinone) cytochrome b560 subunit [K00236]
- Sdhd (124958779): succinate dehydrogenase (ubiquinone) membrane anchor subunit [K00237]
- Wnt3a (124975085): wingless-type MMTV integration site family, member 3 [K00312]
- Wnt3 (124978881): wingless-type MMTV integration site family, member 3 [K00312]
- Wnt4 (124994115): wingless-type MMTV integration site family, member 4 [K00408]
- 124967159: cytochrome b-c1 complex subunit Rieske, mitochondrial [K00411; EC 7.1.1.8]
- 124976441: ubiquinol-cytochrome c reductase cytochrome c1 subunit [K00413]
- 124993792: cytochrome b-c1 complex subunit 1, mitochondrial isoform X1 [K00414]
- 124969833: cytochrome b-c1 complex subunit 2, mitochondrial [K00415]
- 124985946: cytochrome b-c1 complex subunit 2, mitochondrial-like [K00415]
- 124976494: ubiquinol-cytochrome c reductase subunit 6 [K00416]
- 124960250: ubiquinol-cytochrome c reductase subunit 7 [K00417]
- 124963228: ubiquinol-cytochrome c reductase subunit 7 [K00417]
- 124986976: ubiquinol-cytochrome c reductase subunit 8 [K00418]
- 124991001: ubiquinol-cytochrome c reductase subunit 9 [K00419]
- 124969484: ubiquinol-cytochrome c reductase subunit 10 [K00420]
- Wnt5a (124969304): wingless-type MMTV integration site family, member 5 [K00444]
- Wnt5b (124983449): wingless-type MMTV integration site family, member 5 [K00444]
- Wnt6 (124981136): wingless-type MMTV integration site family, member 6 [K00445]
- Wnt7a (124971065): wingless-type MMTV integration site family, member 7 [K00572]
- Wnt7b (124983640): wingless-type MMTV integration site family, member 7 [K00572]
- Wnt8b (124985494): wingless-type MMTV integration site family, member 8 [K00714]
- Wnt8a (124987547): wingless-type MMTV integration site family, member 8 [K00714]
- Pik3c3 (124965428): phosphatidylinositol 3-kinase catalytic subunit type 3 [K00914; EC 2.7.1.137]
- Pik3cd (124963509): phosphatidylinositol 4,5-bisphosphate 3-kinase catalytic subunit delta isoform isoform X1 [K00922; EC 2.7.1.153]
- Pik3cb (124993166): phosphatidylinositol 4,5-bisphosphate 3-kinase catalytic subunit beta isoform [K00922; EC 2.7.1.153]
- Pik3ca (124993330): phosphatidylinositol 4,5-bisphosphate 3-kinase catalytic subunit alpha isoform [K00922; EC 2.7.1.153]
- Lpl (124983295): lipoprotein lipase [K01059; EC 3.1.1.34]
- Wnt9a (124975097): wingless-type MMTV integration site family, member 9 [K01064]
- Wnt9b (124979888): wingless-type MMTV integration site family, member 9 [K01064]
- Wnt10a (124981135): wingless-type MMTV integration site family, member 10 [K01357]
- Wnt10b (124983510): wingless-type MMTV integration site family, member 10 [K01357]
- Capn1 (124958508): LOW QUALITY PROTEIN: calpain-1 catalytic subunit-like [K01367; EC 3.4.22.52]
- Wnt11 (124960559): wingless-type MMTV integration site family, member 11 [K01384]
- Mme (124993153): neprilysin [K01389; EC 3.4.24.11]
- Ide (124984747): insulin-degrading enzyme isoform X1 [K01408; EC 3.4.24.56]
- Wnt16 (124990121): wingless-type MMTV integration site family, member 16 [K01558]
- Apaf1 (124982341): apoptotic protease-activating factor [K02084]
- Apc2 (124967865): adenomatous polyposis coli protein 2-like isoform X1 [K02085]
- Apc (124986583): adenomatous polyposis coli protein isoform X1 [K02085]
- Cdk5 (124990793): cyclin-dependent-like kinase 5 [K02090; EC 2.7.11.22]
- Ctnnb1 (124969493): catenin beta 1 [K02105]
- Atp5pb (124984257): F-type H+-transporting ATPase subunit b [K02127]
- 124961875: F-type H+-transporting ATPase subunit c [K02128]
- Atp5mc3 (124979929): F-type H+-transporting ATPase subunit c [K02128]
- Atp5mc1 (124980241): F-type H+-transporting ATPase subunit c [K02128]
- Atp5mc2 (124983026): F-type H+-transporting ATPase subunit c [K02128]
- 124994886: F-type H+-transporting ATPase subunit c [K02128]
- Atp5pf (124992905): F-type H+-transporting ATPase subunit 6 [K02131]
- Atp5f1a (124965845): F-type H+-transporting ATPase subunit alpha [K02132]
- 124988623: F-type H+-transporting ATPase subunit alpha [K02132]
- Atp5f1b (124983743): ATP synthase subunit beta, mitochondrial [K02133; EC 7.1.2.2]
- Atp5f1d (124968690): F-type H+-transporting ATPase subunit delta [K02134]
- Atp5f1e (124978256): F-type H+-transporting ATPase subunit epsilon [K02135]
- Atp5f1c (124961688): F-type H+-transporting ATPase subunit gamma [K02136]
- Atp5po (124993299): F-type H+-transporting ATPase subunit O [K02137]
- 124958764: F-type H+-transporting ATPase subunit d [K02138]
- Atp5pd (124980569): F-type H+-transporting ATPase subunit d [K02138]
- Axin1 (124970513): axin-1 isoform X1 [K02157]
- Bad (124958534): Bcl-2-antagonist of cell death [K02158]
- Dkk4 (124981939): dickkopf 1/2/4 [K02165]
- Dkk1 (124985471): dickkopf 1/2/4 [K02165]
- Dkk2 (124994556): dickkopf 1/2/4 [K02165]
- 124962006: calmodulin-like [K02183]
- 124962112: calmodulin-A-like [K02183]
- Calml3 (124962222): calmodulin-like protein 3 [K02183]
- Calm2 (124963056): calmodulin-1 [K02183]
- Calm3 (124967357): calmodulin-1 [K02183]
- Calml6 (124967948): calmodulin-like protein 6 [K02183]
- Calm1 (124976085): calmodulin-1 [K02183]
- Calml4 (124976834): LOW QUALITY PROTEIN: calmodulin-like protein 4 [K02183]
- 124972492: LOW QUALITY PROTEIN: caspase-3-like [K02187; EC 3.4.22.56]
- Casp3 (124983898): caspase-3 isoform X1 [K02187; EC 3.4.22.56]
- Fzd2 (124980045): frizzled 2 [K02235]
- 124967440: cytochrome c oxidase subunit 4 [K02263]
- 124977244: cytochrome c oxidase subunit 4 [K02263]
- 124959708: cytochrome c oxidase subunit 5a [K02264]
- 124977063: cytochrome c oxidase subunit 5a [K02264]
- 124963339: cytochrome c oxidase subunit 5b [K02265]
- 124970560: cytochrome c oxidase subunit 6a [K02266]
- 124991034: cytochrome c oxidase subunit 6a [K02266]
- 124966431: cytochrome c oxidase subunit 6b [K02267]
- 124966941: cytochrome c oxidase subunit 6b [K02267]
- 124979836: cytochrome c oxidase subunit 6b [K02267]
- 124961590: cytochrome c oxidase subunit 6c [K02268]
- 124979038: cytochrome c oxidase subunit 6c [K02268]
- 124984069: cytochrome c oxidase subunit 6c [K02268]
- Cox7a2l (124963329): cytochrome c oxidase subunit 7a [K02270]
- 124966433: cytochrome c oxidase subunit 7a [K02270]
- 124988296: cytochrome c oxidase subunit 7a [K02270]
- 124972073: cytochrome c oxidase subunit 7b [K02271]
- 124978951: cytochrome c oxidase subunit 7b [K02271]
- 124994104: cytochrome c oxidase subunit 7b [K02271]
- 124980275: cytochrome c oxidase subunit 7c [K02272]
- 124980291: cytochrome c oxidase subunit 7c [K02272]
- 124986386: cytochrome c oxidase subunit 7c [K02272]
- 124986478: cytochrome c oxidase subunit 7c [K02272]
- 124987029: cytochrome c oxidase subunit 7c [K02272]
- 124959872: cytochrome c oxidase subunit 8 [K02273]
- Fzd3 (124983712): frizzled 3 [K02329]
- Dvl1 (124961693): segment polarity protein dishevelled [K02353]
- Dvl2 (124981030): segment polarity protein dishevelled [K02353]
- Dvl3 (124993254): segment polarity protein dishevelled [K02353]
- Fzd4 (124959741): frizzled 4 [K02354]
- Fadd (124960510): FAS-associated death domain protein [K02373]
- Fzd8 (124962109): frizzled 5/8 [K02375]
- Fzd5 (124979128): frizzled 5/8 [K02375]
- Fzd6 (124962453): frizzled 6 [K02376]
- Fzd7 (124980367): frizzled 1/7 [K02432]
- Fzd1 (124991618): frizzled 1/7 [K02432]
- Nfkb1 (124994613): nuclear factor NF-kappa-B p105 subunit [K02580]
- Pik3r2 (124968815): phosphatidylinositol 3-kinase regulatory subunit beta [K02649]
- Pik3r1 (124986648): phosphatidylinositol 3-kinase regulatory subunit alpha isoform X1 [K02649]
- Psma1 (124960605): proteasome subunit alpha type-1 [K02725; EC 3.4.25.1]
- Psma2 (124991689): proteasome subunit alpha type-2 [K02726; EC 3.4.25.1]
- Psma3 (124977179): proteasome subunit alpha type-3 [K02727; EC 3.4.25.1]
- 124986978: LOW QUALITY PROTEIN: proteasome subunit alpha type-3-like [K02727; EC 3.4.25.1]
- Psma4 (124978206): proteasome subunit alpha type-4 [K02728; EC 3.4.25.1]
- Psma5 (124964531): proteasome subunit alpha type-5 isoform X1 [K02729; EC 3.4.25.1]
- Psma6 (124971341): proteasome subunit alpha type-6 [K02730; EC 3.4.25.1]
- Psma8 (124965646): proteasome subunit alpha type-7-like [K02731; EC 3.4.25.1]
- Psma7 (124976222): proteasome subunit alpha type-7 isoform X1 [K02731; EC 3.4.25.1]
- 124988985: proteasome subunit alpha type-7-like [K02731; EC 3.4.25.1]
- Psmb1 (124989624): proteasome subunit beta type-1 [K02732; EC 3.4.25.1]
- Psmb2 (124962291): proteasome subunit beta type-2 [K02734; EC 3.4.25.1]
- 124991378: LOW QUALITY PROTEIN: proteasome subunit beta type-2-like [K02734; EC 3.4.25.1]
- Psmb3 (124981343): proteasome subunit beta type-3 [K02735; EC 3.4.25.1]
- Psmb4 (124959256): proteasome subunit beta type-4 [K02736; EC 3.4.25.1]
- Psmb5 (124978282): proteasome subunit beta type-5 [K02737; EC 3.4.25.1]
- Psmb6 (124980525): proteasome subunit beta type-6 [K02738; EC 3.4.25.1]
- Psmb7 (124964184): proteasome subunit beta type-7 [K02739; EC 3.4.25.1]
- Hras (124958599): GTPase HRas isoform X1 [K02833]
- Fzd9 (124970452): frizzled 9/10 [K02842]
- Fzd10 (124990891): frizzled 9/10 [K02842]
- Psmd2 (124992732): 26S proteasome regulatory subunit N1 [K03028]
- 124973164: 26S proteasome regulatory subunit N10 [K03029]
- 124975004: 26S proteasome regulatory subunit N10 [K03029]
- Psmd4 (124982161): 26S proteasome regulatory subunit N10 [K03029]
- Psmd14 (124980521): 26S proteasome non-ATPase regulatory subunit 14 [K03030]
- 124964751: 26S proteasome regulatory subunit N12 [K03031]
- Psmd8 (124966972): 26S proteasome regulatory subunit N12 [K03031]
- Psmd1 (124979673): 26S proteasome regulatory subunit N2 [K03032]
- Psmd3 (124980991): 26S proteasome regulatory subunit N3 [K03033]
- 124960430: 26S proteasome regulatory subunit N5 [K03035]
- Psmd12 (124980492): 26S proteasome regulatory subunit N5 [K03035]
- Psmd11 (124981390): 26S proteasome regulatory subunit N6 [K03036]
- Psmd6 (124968854): 26S proteasome regulatory subunit N7 [K03037]
- Psmd7 (124967565): 26S proteasome regulatory subunit N8 [K03038]
- Psmd13 (124958474): 26S proteasome regulatory subunit N9 [K03039]
- 124975937: 26S proteasome regulatory subunit T1 [K03061]
- Psmc2 (124991795): 26S proteasome regulatory subunit T1 [K03061]
- Psmc1 (124977836): 26S proteasome regulatory subunit T2 [K03062]
- Psmc4 (124966865): 26S proteasome regulatory subunit T3 [K03063]
- Psmc6 (124977927): 26S proteasome regulatory subunit T4 [K03064]
- 124994866: 26S proteasome regulatory subunit T5 [K03065]
- Psmc3 (124995331): 26S proteasome regulatory subunit T5 [K03065]
- Psmc5 (124979791): 26S proteasome regulatory subunit T6 [K03066]
- Lrp5 (124958409): low-density lipoprotein receptor-related protein 5 [K03068]
- Lrp6 (124982584): LOW QUALITY PROTEIN: low-density lipoprotein receptor-related protein 6-like [K03068]
- Frat1 (124984918): frequently rearranged in advanced T-cell lymphomas 1 [K03069]
- Gsk3b (124992642): LOW QUALITY PROTEIN: glycogen synthase kinase-3 beta-like [K03083; EC 2.7.11.26]
- Frat2 (124984951): frequently rearranged in advanced T-cell lymphomas 2 [K03096]
- Csnk2a2 (124966476): LOW QUALITY PROTEIN: casein kinase II subunit alpha'-like [K03097; EC 2.7.11.1]
- Csnk2a1 (124976114): LOW QUALITY PROTEIN: casein kinase II subunit alpha-like [K03097; EC 2.7.11.1]
- Csnk2b (124989016): casein kinase II subunit beta [K03115]
- Tnf (124988890): tumor necrosis factor superfamily, member 2 [K03156]
- Tnfrsf1a (124984003): tumor necrosis factor receptor superfamily member 1A-like [K03158]
- Traf2 (124964641): TNF receptor-associated factor 2 isoform X1 [K03173; EC 2.3.2.27]
- Wnt1 (124981913): wingless-type MMTV integration site family, member 1 [K03209]
- Eif2s1 (124976810): translation initiation factor 2 subunit 1 [K03237]
- Capn2 (124961543): calpain-2 catalytic subunit [K03853; EC 3.4.22.53]
- Ndufs1 (124979719): NADH-ubiquinone oxidoreductase 75 kDa subunit, mitochondrial [K03934; EC 7.1.1.2]
- Ndufs2 (124994753): NADH dehydrogenase [ubiquinone] iron-sulfur protein 2, mitochondrial [K03935; EC 7.1.1.2]
- Ndufs3 (124958469): NADH dehydrogenase [ubiquinone] iron-sulfur protein 3, mitochondrial [K03936; EC 7.1.1.2]
- Ndufs4 (124987567): NADH dehydrogenase (ubiquinone) Fe-S protein 4 [K03937]
- Ndufs5 (124992960): NADH dehydrogenase (ubiquinone) Fe-S protein 5 [K03938]
- Ndufs6 (124987606): NADH dehydrogenase (ubiquinone) Fe-S protein 6 [K03939]
- Ndufs7 (124968482): NADH dehydrogenase [ubiquinone] iron-sulfur protein 7, mitochondrial [K03940; EC 7.1.1.2]
- Ndufs8 (124958631): NADH dehydrogenase [ubiquinone] iron-sulfur protein 8, mitochondrial isoform X1 [K03941; EC 7.1.1.2]
- Ndufv1 (124960411): NADH dehydrogenase [ubiquinone] flavoprotein 1, mitochondrial [K03942; EC 7.1.1.2]
- Ndufv2 (124965286): NADH dehydrogenase [ubiquinone] flavoprotein 2, mitochondrial [K03943; EC 7.1.1.2]
- Ndufv3 (124993284): NADH dehydrogenase (ubiquinone) flavoprotein 3 [K03944]
- 124962734: NADH dehydrogenase (ubiquinone) 1 alpha subcomplex subunit 1 [K03945]
- Ndufa1 (124971899): NADH dehydrogenase (ubiquinone) 1 alpha subcomplex subunit 1 [K03945]
- 124980697: NADH dehydrogenase (ubiquinone) 1 alpha subcomplex subunit 1 [K03945]
- Ndufa2 (124986769): NADH dehydrogenase (ubiquinone) 1 alpha subcomplex subunit 2 [K03946]
- Ndufa3 (124967150): NADH dehydrogenase (ubiquinone) 1 alpha subcomplex subunit 3 [K03947]
- 124958341: NADH dehydrogenase (ubiquinone) 1 alpha subcomplex subunit 4 [K03948]
- 124966837: NADH dehydrogenase (ubiquinone) 1 alpha subcomplex subunit 4 [K03948]
- 124972400: NADH dehydrogenase (ubiquinone) 1 alpha subcomplex subunit 4 [K03948]
- Coxfa4l2 (124983813): NADH dehydrogenase (ubiquinone) 1 alpha subcomplex subunit 4 [K03948]
- 124989721: NADH dehydrogenase (ubiquinone) 1 alpha subcomplex subunit 4 [K03948]
- Coxfa4 (124991046): NADH dehydrogenase (ubiquinone) 1 alpha subcomplex subunit 4 [K03948]
- Ndufa5 (124991763): NADH dehydrogenase (ubiquinone) 1 alpha subcomplex subunit 5 [K03949]
- 124993505: NADH dehydrogenase (ubiquinone) 1 alpha subcomplex subunit 5 [K03949]
- Ndufa6 (124982312): NADH dehydrogenase (ubiquinone) 1 alpha subcomplex subunit 6 [K03950]
- Ndufa7 (124968718): NADH dehydrogenase (ubiquinone) 1 alpha subcomplex subunit 7 [K03951]
- Ndufa8 (124964968): NADH dehydrogenase (ubiquinone) 1 alpha subcomplex subunit 8 [K03952]
- 124985829: NADH dehydrogenase (ubiquinone) 1 alpha subcomplex subunit 8 [K03952]
- Ndufa9 (124983572): NADH dehydrogenase (ubiquinone) 1 alpha subcomplex subunit 9 [K03953]
- Ndufa10 (124979118): NADH dehydrogenase (ubiquinone) 1 alpha subcomplex subunit 10 [K03954]
- Ndufab1 (124970777): NADH dehydrogenase (ubiquinone) 1 alpha/beta subcomplex 1, acyl-carrier protein [K03955]
- 124972499: NADH dehydrogenase (ubiquinone) 1 alpha/beta subcomplex 1, acyl-carrier protein [K03955]
- 124986398: NADH dehydrogenase (ubiquinone) 1 alpha/beta subcomplex 1, acyl-carrier protein [K03955]
- Ndufa11 (124968683): NADH dehydrogenase (ubiquinone) 1 alpha subcomplex subunit 11 [K03956]
- Ndufb1 (124977589): NADH dehydrogenase (ubiquinone) 1 beta subcomplex subunit 1 [K03957]
- Ndufb2 (124990972): NADH dehydrogenase (ubiquinone) 1 beta subcomplex subunit 2 [K03958]
- Ndufb3 (124980197): NADH dehydrogenase (ubiquinone) 1 beta subcomplex subunit 3 [K03959]
- Ndufb4 (124992578): NADH dehydrogenase (ubiquinone) 1 beta subcomplex subunit 4 [K03960]
- 124982958: NADH dehydrogenase (ubiquinone) 1 beta subcomplex subunit 5 [K03961]
- 124983344: NADH dehydrogenase (ubiquinone) 1 beta subcomplex subunit 5 [K03961]
- 124987541: NADH dehydrogenase (ubiquinone) 1 beta subcomplex subunit 5 [K03961]
- Ndufb5 (124992876): NADH dehydrogenase (ubiquinone) 1 beta subcomplex subunit 5 [K03961]
- Ndufb6 (124964468): NADH dehydrogenase (ubiquinone) 1 beta subcomplex subunit 6 [K03962]
- Ndufb7 (124968580): NADH dehydrogenase (ubiquinone) 1 beta subcomplex subunit 7 [K03963]
- Ndufb8 (124984628): NADH dehydrogenase (ubiquinone) 1 beta subcomplex subunit 8 [K03964]
- Ndufb9 (124962972): NADH dehydrogenase (ubiquinone) 1 beta subcomplex subunit 9 [K03965]
- Ndufb10 (124970425): NADH dehydrogenase (ubiquinone) 1 beta subcomplex subunit 10 [K03966]
- 124981096: NADH dehydrogenase (ubiquinone) 1 subunit C1 [K03967]
- Ndufc1 (124994343): NADH dehydrogenase (ubiquinone) 1 subunit C1 [K03967]
- Ndufc2 (124960623): NADH dehydrogenase (ubiquinone) 1 subunit C2 [K03968]
- Chrm1 (124958827): muscarinic acetylcholine receptor M1 [K04129]
- Chrm3 (124962023): muscarinic acetylcholine receptor M3 [K04131]
- Chrm5 (124970388): muscarinic acetylcholine receptor M5 [K04133]
- Ppp3cc (124982403): serine/threonine-protein phosphatase 2B catalytic subunit gamma isoform isoform X1 [K04348; EC 3.1.3.16]
- Ppp3cb (124984768): serine/threonine-protein phosphatase 2B catalytic subunit beta isoform isoform X1 [K04348; EC 3.1.3.16]
- Ppp3ca (124994051): serine/threonine-protein phosphatase 2B catalytic subunit alpha isoform isoform X1 [K04348; EC 3.1.3.16]
- Braf (124990234): LOW QUALITY PROTEIN: serine/threonine-protein kinase B-raf-like [K04365; EC 2.7.11.1]
- Raf1 (124971006): RAF proto-oncogene serine/threonine-protein kinase isoform X1 [K04366; EC 2.7.11.1]
- Map2k1 (124977990): dual specificity mitogen-activated protein kinase kinase 1 [K04368; EC 2.7.12.2]
- Map2k2 (124969568): dual specificity mitogen-activated protein kinase kinase 2 [K04369; EC 2.7.12.2]
- Mapk3 (124970294): mitogen-activated protein kinase 3 [K04371; EC 2.7.11.24]
- Mapk1 (124990635): LOW QUALITY PROTEIN: mitogen-activated protein kinase 1-like [K04371; EC 2.7.11.24]
- Atf4 (124984025): cyclic AMP-dependent transcription factor ATF-4 [K04374]
- Mapt (124980973): microtubule-associated protein tau isoform X1 [K04380]
- Il1a (124963656): interleukin 1 alpha [K04383]
- Axin2 (124980732): axin-2 isoform X1 [K04385]
- Fas (124984583): tumor necrosis factor receptor superfamily member 6-like isoform X1 [K04390]
- Casp7 (124985521): caspase-7 [K04397; EC 3.4.22.60]
- Casp8 (124980441): caspase-8-like isoform X1 [K04398; EC 3.4.22.61]
- Casp9 (124966493): caspase-9-like [K04399; EC 3.4.22.62]
- Map3k5 (124988565): mitogen-activated protein kinase kinase kinase 5 isoform X1 [K04426; EC 2.7.11.25]
- Map2k7 (124968601): dual specificity mitogen-activated protein kinase kinase 7 isoform X1 [K04431; EC 2.7.12.2]
- Mapk8 (124984745): mitogen-activated protein kinase 8 isoform X1 [K04440; EC 2.7.11.24]
- Mapk9 (124986765): mitogen-activated protein kinase 9 isoform X1 [K04440; EC 2.7.11.24]
- Mapk10 (124994121): mitogen-activated protein kinase 10 isoform X1 [K04440; EC 2.7.11.24]
- Ddit3 (124983170): DNA damage-inducible transcript 3 [K04452]
- Akt3 (124962260): LOW QUALITY PROTEIN: RAC-gamma serine/threonine-protein kinase-like [K04456; EC 2.7.11.1]
- Akt2 (124966582): RAC-beta serine/threonine-protein kinase [K04456; EC 2.7.11.1]
- Akt1 (124976076): RAC-alpha serine/threonine-protein kinase [K04456; EC 2.7.11.1]
- Chuk (124985256): inhibitor of nuclear factor kappa-B kinase subunit alpha isoform X1 [K04467; EC 2.7.11.10]
- Psen1 (124976090): presenilin-1 isoform X1 [K04505; EC 3.4.23.-]
- App (124993088): amyloid-beta precursor protein isoform X1 [K04520]
- Bace1 (124958220): beta-secretase 1 isoform X1 [K04521; EC 3.4.23.46]
- Psen2 (124962040): presenilin-2 isoform X1 [K04522; EC 3.4.23.-]
- Apoe (124967363): apolipoprotein E-like [K04524]
- Ins (124960685): insulin [K04526]
- Insr (124968393): insulin receptor isoform X1 [K04527; EC 2.7.10.1]
- Snca (124994728): alpha-synuclein [K04528]
- Apbb1 (124959766): amyloid beta precursor protein binding family B member 1 isoform X1 [K04529]
- Nae1 (124967494): NEDD8-activating enzyme E1 regulatory subunit isoform X1 [K04532]
- Lrp1 (124982301): LOW QUALITY PROTEIN: prolow-density lipoprotein receptor-related protein 1-like [K04550]
- Grm5 (124958602): metabotropic glutamate receptor 5 [K04604]
- Gnaq (124964255): guanine nucleotide-binding protein G(q) subunit alpha [K04634]
- Bid (124982226): BH3-interacting domain death agonist-like isoform X1 [K04726]
- Rela (124960546): transcription factor p65 [K04735]
- Chrna7 (124976997): nicotinic acetylcholine receptor alpha-7 [K04809]
- Cacna1c (124982084): voltage-dependent calcium channel L type alpha-1C [K04850]
- Cacna1d (124968359): voltage-dependent calcium channel L type alpha-1D [K04851]
- Cacna1f (124971751): voltage-dependent calcium channel L type alpha-1F [K04853]
- Cacna1s (124961645): voltage-dependent calcium channel L type alpha-1S [K04857]
- Itpr1 (124970932): inositol 1,4,5-trisphosphate receptor type 1 isoform X1 [K04958]
- Itpr2 (124983533): inositol 1,4,5-triphosphate receptor type 2 [K04959]
- Itpr3 (124988553): inositol 1,4,5-trisphosphate receptor type 3 [K04960]
- Ryr3 (124976404): ryanodine receptor 3 [K04963]
- Grin1 (124964369): glutamate receptor ionotropic, NMDA 1 [K05208]
- Grin2a (124970656): glutamate receptor ionotropic, NMDA 2A [K05209]
- Grin2b (124983215): glutamate receptor ionotropic, NMDA 2B [K05210]
- Grin2c (124979849): glutamate receptor ionotropic, NMDA 2C [K05211]
- Grin2d (124966828): glutamate receptor ionotropic, NMDA 2D [K05212]
- Il6 (124990183): interleukin 6 [K05405]
- Csf1 (124969224): macrophage colony-stimulating factor 1 [K05453]
- Atp2a1 (124969905): sarcoplasmic/endoplasmic reticulum calcium ATPase 1 [K05853; EC 7.2.2.10]
- Atp2a3 (124980515): sarcoplasmic/endoplasmic reticulum calcium ATPase 3 isoform X1 [K05853; EC 7.2.2.10]
- Atp2a2 (124990126): sarcoplasmic/endoplasmic reticulum calcium ATPase 2 [K05853; EC 7.2.2.10]
- Plcb3 (124959812): 1-phosphatidylinositol 4,5-bisphosphate phosphodiesterase beta-3 isoform X1 [K05858; EC 3.1.4.11]
- Plcb4 (124972679): 1-phosphatidylinositol 4,5-bisphosphate phosphodiesterase beta-4 isoform X1 [K05858; EC 3.1.4.11]
- Plcb1 (124976705): 1-phosphatidylinositol 4,5-bisphosphate phosphodiesterase beta-1 isoform X1 [K05858; EC 3.1.4.11]
- Plcb2 (124977474): 1-phosphatidylinositol 4,5-bisphosphate phosphodiesterase beta-2 isoform X1 [K05858; EC 3.1.4.11]
- Vdac1 (124986880): voltage-dependent anion channel protein 1 [K05862]
- Slc25a6 (124972172): solute carrier family 25 (mitochondrial adenine nucleotide translocator), member 4/5/6/31 [K05863]
- Slc25a5 (124972520): solute carrier family 25 (mitochondrial adenine nucleotide translocator), member 4/5/6/31 [K05863]
- Slc25a4 (124983822): solute carrier family 25 (mitochondrial adenine nucleotide translocator), member 4/5/6/31 [K05863]
- Slc25a31 (124994584): solute carrier family 25 (mitochondrial adenine nucleotide translocator), member 4/5/6/31 [K05863]
- Ppid (124994383): peptidyl-prolyl cis-trans isomerase D isoform X1 [K05864; EC 5.2.1.8]
- Adam17 (124962735): disintegrin and metalloproteinase domain-containing protein 17 isoform X1 [K06059; EC 3.4.24.86]
- Psenen (124966428): presenilin enhancer 2 [K06170]
- Ncstn (124978259): nicastrin [K06171]
- Aph1b (124977796): gamma-secretase subunit APH-1B-like isoform X1 [K06172]
- Ppp3r1 (124963548): calcineurin subunit B type 1 [K06268]
- Ppp3r2 (124963939): calcineurin subunit B type 2 [K06268]
- 124973604: 26S proteasome regulatory subunit N13 [K06691]
- Adrm1 (124976847): 26S proteasome regulatory subunit N13 [K06691]
- Psmd9 (124991897): 26S proteasome regulatory subunit N4 [K06693]
- Adam10 (124976191): disintegrin and metalloproteinase domain-containing protein 10 [K06704; EC 3.4.24.81]
- Irs2 (124984569): insulin receptor substrate 2 [K07187]
- Mtor (124979992): serine/threonine-protein kinase mTOR [K07203; EC 2.7.11.1]
- Ikbkb (124983354): inhibitor of nuclear factor kappa-B kinase subunit beta isoform X1 [K07209; EC 2.7.11.10]
- Ikbkg (124971778): inhibitor of nuclear factor kappa-B kinase subunit gamma [K07210]
- 124961678: tubulin alpha-8 chain isoform X1 [K07374]
- Tubal3 (124961964): tubulin alpha chain-like 3 [K07374]
- 124978858: tubulin alpha-1D chain [K07374]
- Tuba4a (124978859): tubulin alpha-4A chain [K07374]
- 124982222: tubulin alpha-1B chain isoform X1 [K07374]
- Tuba1a (124982223): tubulin alpha-1A chain [K07374]
- Tuba8 (124982391): tubulin alpha-8 chain [K07374]
- 124990413: tubulin alpha-3 chain-like isoform X1 [K07374]
- 124990575: tubulin alpha-3 chain [K07374]
- 124990878: tubulin alpha-3 chain [K07374]
- 124992512: tubulin alpha-1A chain-like [K07374]
- Tubb4b (124964452): tubulin beta-4B chain [K07375]
- Tubb6 (124965280): tubulin beta-5 chain [K07375]
- Tubb3 (124966012): tubulin beta-3 chain [K07375]
- Tubb4a (124968782): tubulin beta-4A chain [K07375]
- Tubb1 (124978255): tubulin beta-1 chain [K07375]
- 124986665: tubulin beta chain-like [K07375]
- Tubb (124988071): tubulin beta chain [K07375]
- 124988155: tubulin beta-2A chain [K07375]
- 124989446: tubulin beta-2A chain-like [K07375]
- 124989671: tubulin beta-2B chain [K07375]
- 124990586: tubulin beta chain-like [K07375]
- Bace2 (124992931): beta-secretase 2 isoform X1 [K07747; EC 3.4.23.45]
- Kras (124982118): GTPase KRas isoform X1 [K07827]
- 124991017: GTPase KRas-like [K07827]
- Nras (124962389): GTPase NRas [K07828]
- Nox1 (124972125): NADPH oxidase 1 isoform X1 [K08008]
- Ulk2 (124979750): LOW QUALITY PROTEIN: serine/threonine-protein kinase ULK2-like [K08269; EC 2.7.11.1]
- 124985429: LOW QUALITY PROTEIN: serine/threonine-protein kinase ULK2-like [K08269; EC 2.7.11.1]
- Atg13 (124959733): autophagy-related protein 13 isoform X1 [K08331]
- Pik3r4 (124992962): phosphoinositide 3-kinase regulatory subunit 4 [K08333; EC 2.7.11.1]
- Becn2 (124961355): beclin-2-like [K08334]
- Becn1 (124979174): beclin-1 isoform X1 [K08334]
- Hsd17b10 (124972561): 3-hydroxyacyl-CoA dehydrogenase type-2 [K08683; EC 1.1.1.35, 1.1.1.178]
- 124961943: cytochrome c [K08738]
- 124962143: cytochrome c [K08738]
- 124962144: cytochrome c [K08738]
- 124962145: cytochrome c [K08738]
- 124962146: cytochrome c [K08738]
- 124965714: cytochrome c [K08738]
- 124970186: cytochrome c [K08738]
- 124979232: cytochrome c [K08738]
- 124980035: cytochrome c [K08738]
- 124991556: cytochrome c [K08738]
- 124991711: cytochrome c [K08738]
- 124994683: cytochrome c [K08738]
- Araf (124971762): serine/threonine-protein kinase A-Raf [K08845; EC 2.7.11.1]
- Ern1 (124979930): serine/threonine-protein kinase/endoribonuclease IRE1 isoform X1 [K08852; EC 2.7.11.1, 3.1.26.-]
- Eif2ak3 (124975124): eukaryotic translation initiation factor 2-alpha kinase 3-like isoform X1 [K08860; EC 2.7.11.1]
- 124961975: casein kinase I-like [K08957; EC 2.7.11.1]
- 124982688: casein kinase I-like [K08957; EC 2.7.11.1]
- Csnk1a1 (124986275): casein kinase I isoform X1 [K08957; EC 2.7.11.1]
- Csnk1e (124982481): casein kinase I isoform X1 [K08960; EC 2.7.11.1]
- Xbp1 (124991760): X box-binding protein 1 [K09027]
- Atf6 (124986518): cyclic AMP-dependent transcription factor ATF-6 alpha [K09054]
- Ppif (124984875): peptidyl-prolyl cis-trans isomerase F, mitochondrial [K09565; EC 5.2.1.8]
- Kif5b (124961723): kinesin-1 heavy chain [K10396; EC 5.6.1.3]
- Kif5c (124979764): kinesin heavy chain [K10396; EC 5.6.1.3]
- Kif5a (124982292): LOW QUALITY PROTEIN: kinesin heavy chain-like [K10396; EC 5.6.1.3]
- Klc2 (124958444): kinesin light chain [K10407]
- Klc3 (124966675): kinesin light chain [K10407]
- Klc1 (124976841): kinesin light chain [K10407]
- Klc4 (124988614): kinesin light chain [K10407]
- Sem1 (124983588): 26S proteasome complex subunit SEM1 [K10881]
- Ndufb11 (124971919): NADH dehydrogenase (ubiquinone) 1 beta subcomplex subunit 11 [K11351]
- Ndufa12 (124983083): NADH dehydrogenase (ubiquinone) 1 alpha subcomplex subunit 12 [K11352]
- Ndufa13 (124967816): NADH dehydrogenase (ubiquinone) 1 alpha subcomplex subunit 13 [K11353]
- Cdk5r1 (124978832): cyclin-dependent kinase 5 activator 1 [K11716]
- Ptgs2 (124962420): prostaglandin G/H synthase 2 [K11987; EC 1.14.99.1]
- Nos1 (124991150): nitric oxide synthase, brain isoform X1 [K13240; EC 1.14.13.39]
- Nos2 (124979775): nitric oxide synthase, inducible isoform X1 [K13241; EC 1.14.13.39]
- Slc39a3 (124968649): solute carrier family 39 (zinc transporter), member 1/2/3 [K14709]
- Slc39a2 (124977170): solute carrier family 39 (zinc transporter), member 1/2/3 [K14709]
- Slc39a1 (124984704): solute carrier family 39 (zinc transporter), member 1/2/3 [K14709]
- Slc39a4 (124989055): solute carrier family 39 (zinc transporter), member 4 [K14710]
- Slc39a5 (124981961): solute carrier family 39 (zinc transporter), member 5 [K14711]
- Slc39a7 (124988774): solute carrier family 39 (zinc transporter), member 7 [K14713]
- Slc39a8 (124994791): solute carrier family 39 (zinc transporter), member 8 [K14714]
- Slc39a9 (124976711): solute carrier family 39 (zinc transporter), member 9 [K14715]
- Slc39a10 (124980993): solute carrier family 39 (zinc transporter), member 10 [K14716]
- Slc39a11 (124979670): solute carrier family 39 (zinc transporter), member 11 [K14717]
- Slc39a12 (124961992): solute carrier family 39 (zinc transporter), member 12 [K14718]
- Slc39a13 (124960123): solute carrier family 39 (zinc transporter), member 13 [K14719]
- Slc39a14 (124983326): solute carrier family 39 (zinc transporter), member 14 [K14720]
- Vdac2 (124984706): voltage-dependent anion channel protein 2 [K15040]
- Vdac3 (124983451): voltage-dependent anion channel protein 3 [K15041]
- Irs1 (124979751): insulin receptor substrate 1 [K16172]
- Eif2ak2 (124963590): interferon-induced, double-stranded RNA-activated protein kinase-like isoform X1 [K16195; EC 2.7.11.1]
- 124970787: insulin receptor substrate 3 [K17445]
- Irs4 (124972126): insulin receptor substrate 4 [K17446]
- Rb1cc1 (124992972): RB1-inducible coiled-coil protein 1 isoform X1 [K17589]
- Atg14 (124977862): beclin 1-associated autophagy-related key regulator [K17889]
- Atg2a (124960149): autophagy-related protein 2 homolog A isoform X1 [K17906]
- Atg2b (124972994): autophagy-related protein 2 homolog B isoform X1 [K17906]
- Wipi2 (124970455): WD repeat domain phosphoinositide-interacting protein 2 isoform X1 [K17908]
- Wipi1 (124980634): WD repeat domain phosphoinositide-interacting protein 1 isoform X1 [K17908]
- Ambra1 (124958674): activating molecule in BECN1-regulated autophagy protein 1 isoform X1 [K17985]
- Ager (124988641): advanced glycosylation end product-specific receptor isoform X1 [K19722]
- Atg101 (124982613): autophagy-related protein 101 [K19730]
- Rtn4 (124962762): LOW QUALITY PROTEIN: reticulon-4-like [K20720]
- Rtn3 (124958294): reticulon-3 isoform X1 [K20723]
- Mcu (124985196): calcium uniporter protein, mitochondrial [K20858]
- Nrbf2 (124984919): nuclear receptor-binding factor 2 isoform X1 [K21246]
- Ulk1 (124990355): serine/threonine-protein kinase ULK1 isoform X1 [K21357; EC 2.7.11.1]
- 124983377: natural resistance-associated macrophage protein 2 [K21398]
- Cybb (124972580): cytochrome b-245 heavy chain [K21421; EC 1.-.-.-]
- Nox4 (124958702): NADPH oxidase 4 isoform X1 [K21423; EC 1.6.3.-]
